MapMan bin: Cellular respiration > tricarboxylic acid cycle > isocitrate dehydrogenase heterodimer > catalytic component
Species: Triticum turgidum
Database: MapMan bin assignment (PLAZA 5.0)
Identifier: 2.3.3.1
Parent bin: Cellular respiration > tricarboxylic acid cycle > isocitrate dehydrogenase heterodimer

Genes assigned to this bin (4):
TRITD2Av1G287480, TRITD6Bv1G104630, TRITD6Av1G110200, TRITD2Bv1G256380
